# Solute transport > primary active transport > ABC superfamily > ABC1 family > subfamily ABCC transporter

Organism: Phyllostachys edulis
Source: MapMan bin assignment (PLAZA 5.0)

Genes assigned to this bin (25):
PH02Gene08206, PH02Gene02305, PH02Gene21988, PH02Gene45702, PH02Gene16393, PH02Gene34024, PH02Gene21732, PH02Gene34027, PH02Gene37181, PH02Gene00657, PH02Gene11045, PH02Gene38842, PH02Gene46103, PH02Gene09458, PH02Gene17223, PH02Gene38320, PH02Gene27377, PH02Gene38841, PH02Gene38322, PH02Gene42309, PH02Gene49072, PH02Gene38319, PH02Gene37179, PH02Gene10640, PH02Gene01813

Identifier: 24.1.3.1.2
Parent bin: Solute transport > primary active transport > ABC superfamily > ABC1 family
